Renal Hypodysplasia/Aplasia 2
Mus musculus, Rat Genome Database disease ontology annotations

Identifier: DOID:9005509
Synonyms: FGF20-RELATED CONDITION; RHDA2
Parent terms: is a renal agenesis
Evidence codes: ISO sequence orthology

Genes annotated directly (1):
- Fgf20 (fibroblast growth factor 20): ISO from OMIM; ISO from ClinVar PMID:25741868
